Organism: Muriicola soli. Proteins placed by automatic annotation (unreviewed entries).

Member: dTDP-4-dehydrorhamnose 3,5-epimerase (EC 5.1.3.13). Genes: rfbC (EQY75_13145, A0A411ECU4)
  dTDP-4-dehydro-6-deoxy-alpha-D-glucose = dTDP-4-dehydro-beta-L-rhamnose [RHEA:16969]
Member: dTDP-4-dehydrorhamnose reductase (EC 1.1.1.133). Genes: EQY75_04125 (A0A411E7T8), rfbD (EQY75_13150, A0A411ECB4)
  dTDP-beta-L-rhamnose + NADP(+) = dTDP-4-dehydro-beta-L-rhamnose + NADPH + H(+) [RHEA:21796]

Pathway: dTDP-L-rhamnose biosynthesis (carbohydrate biosynthesis) in Muriicola soli.
